L-leucine biosynthesis

Organism: Zea mays Ms71
Source: MaizeGDB_E2P2_Ms71 E2P2 pathway table (computationally predicted pathway/genome database)

Identifier: LEUSYN-PWY
Pathway class: L-leucine Biosynthesis
Linked pathways: 3-methyl-2-oxobutanoate -> L-valine biosynthesis
Evidence in the reference record: experimental

Summary (from the reference record of this pathway):
All three branched-chain amino acids, leucine, isoleucine and valine, are essential amino acids, which human and animals must obtain from their diet. The biosynthesis pathways in plants are largely inferred from microbial pathways. Valine and leucine are both derived from pyruvate. Their biosynthesis shares the same initial steps. On the other hand, isoleucine is derived from threonine. However, the isoleucine biosynthesis pathway is almost parallel to valine biosynthesis, except for its first step which involves a threonine deaminase. These two pathways share four common enzymes, each enzyme has dual substrate specificity. Many steps in the branched-chain amino acid biosynthesis pathways are commercially significant targets for herbicides. They include threonine deaminase, acetolactate synthase, and ketol-acid reductoisomerase. This pathway occurs in plastids.

Reaction steps:
1. acetyl-CoA + 3-methyl-2-oxobutanoate + H2O => (2S)-2-isopropylmalate + coenzyme A + H+ (EC 2.3.3.13; 2-ISOPROPYLMALATESYN-RXN)
   enzyme: 2-isopropylmalate synthase, encoded by Zm00035ab019620, Zm00035ab069510, Zm00035ab095800, Zm00035ab188480, Zm00035ab203020, Zm00035ab213880, Zm00035ab239910, Zm00035ab283640, Zm00035ab289490, Zm00035ab308970, Zm00035ab386920, Zm00035ab419940
2. (2S)-2-isopropylmalate <=> 2-isopropylmaleate + H2O (EC 4.2.1.33; 3-ISOPROPYLMALISOM-RXN)
   no enzyme is linked to this step in the database
3. 2-isopropylmaleate + H2O <=> (2R,3S)-3-isopropylmalate (EC 4.2.1.33; RXN-8991)
   no enzyme is linked to this step in the database
4. (2R,3S)-3-isopropylmalate + NAD+ => (2S)-2-isopropyl-3-oxosuccinate + NADH + H+ (EC 1.1.1.85; 3-ISOPROPYLMALDEHYDROG-RXN)
   no enzyme is linked to this step in the database
5. H+ + (2S)-2-isopropyl-3-oxosuccinate => 4-methyl-2-oxopentanoate + CO2 (RXN-7800; spontaneous)
6. L-glutamate + 4-methyl-2-oxopentanoate <=> L-leucine + 2-oxoglutarate (EC 2.6.1.6, 2.6.1.42; BRANCHED-CHAINAMINOTRANSFERLEU-RXN)
   no enzyme is linked to this step in the database

Genes (12): Zm00035ab019620, Zm00035ab069510, Zm00035ab095800, Zm00035ab188480, Zm00035ab203020, Zm00035ab213880, Zm00035ab239910, Zm00035ab283640, Zm00035ab289490, Zm00035ab308970, Zm00035ab386920, Zm00035ab419940
